EMBL GEMs Dasania marina DSM 21967: genome-scale metabolic model of Dasania marina DSM 21967
Built automatically with CarveMe from the RefSeq genome (Machado et al. 2018, PMID 30192979).

The model has 1619 reactions, 1195 metabolites and 795 genes. Metabolites by compartment: cytosol 848, periplasm 213, extracellular space 134.
The model file names no subsystems; reactions are grouped by the subsystem or pathway that their identifiers have in BiGG, VMH, KEGG or MetaCyc, so a group may be only a fragment of its pathway.

Subsystems (reactions, genes):
- Glycerophospholipid metabolism: 185, 19
- Exchange and demand reactions: 136, 0
- Cofactor and Prosthetic Group Biosynthesis: 130, 122
- Transport, Inner Membrane: 121, 25
- Cell Envelope Biosynthesis: 118, 43
- Nucleotide Salvage Pathway: 75, 53
- Transport, Outer Membrane Porin: 66, 4
- Alternate Carbon Metabolism: 61, 75
- Membrane Lipid Metabolism: 55, 34
- Transport: 44, 39
- Lipopolysaccharide Biosynthesis / Recycling: 36, 19
- Arginine and proline metabolism: 30, 39
- Inorganic Ion Transport and Metabolism: 30, 27
- Transport, extracellular: 28, 22
- Purine and Pyrimidine Biosynthesis: 25, 24
- Murein Recycling: 24, 14
- Transport, Outer Membrane: 20, 13
- Valine, leucine, and isoleucine metabolism: 19, 17
- Reactions with no subsystem: 19, 17
- Tyrosine, Tryptophan, and Phenylalanine Metabolism: 19, 21
- Oxidative Phosphorylation: 19, 47
- Aromatic Compounds Degradation, Toluene Pathway: 17, 7
- Lysine metabolism: 16, 9
- Methionine Metabolism: 14, 13
- Glycolysis / Gluconeogenesis: 14, 16
- Aromatic Compounds Degradation, B Ketoadipate pathway: 13, 9
- Murein Biosynthesis: 13, 7
- Citric Acid Cycle: 13, 18
- Threonine and Lysine Metabolism: 13, 16
- Cysteine Metabolism: 12, 18
- Folate Metabolism: 11, 14
- Histidine metabolism: 11, 11
- PHAs Metabolism: 10, 1
- Pyruvate metabolism: 10, 14
- Nitrogen metabolism: 9, 7
- Membrane Metabolism: 9, 1
- Alanine and Aspartate Metabolism: 8, 8
- 4 hydroxyphenylacetate catabolism: 7, 7
- Lipids: 6, 2
- Pentose phosphate pathway: 6, 7
- Glycine and Serine Metabolism: 6, 9
- Glutamate metabolism: 6, 9
- Anaplerotic Reactions: 6, 7
- Amino acids and related molecules: 5, 2
- Vitamins and Cofactor Biosynthesis: 5, 3
- Methylglyoxal Metabolism: 5, 4
- Aromatic Compound degradation: 4, 2
- Valine, leucine and isoleucine degradation: 4, 3
- NAD Metabolism: 4, 3
- Fatty Acid Degradation: 3, 6
- Propanoate metabolism: 3, 4
- Butanoate metabolism: 3, 3
- Nucleotides and nucleic acids: 3, 1
- TCA cycle: 3, 5
- Amino Acid Metabolism: 3, 4
- Carbohydrates and related molecules: 3, 3
- Glycine, serine and threonine metabolism: 3, 4
- Folate biosynthesis: 3, 3
- Fatty acid activation: 3, 3
- Central Metabolism: 3, 5
- Glycine, serine, alanine, and threonine metabolism: 3, 3
- Phenylalanine metabolism: 3, 6
- Glycerolipid metabolism: 2, 2
- Alternate Carbon and Nitrogen source, Amines and Polyamines Metabolism: 2, 4
- Purine metabolism: 2, 1
- Pyrimidine metabolism: 2, 1
- Riboflavin metabolism: 2, 3
- Fructose and mannose metabolism: 2, 1
- Energy Metabolism: 2, 1
- Tyrosine metabolism: 2, 3
- Channel-type facilitator: 2, 3
- Membrane bioenergetics: 2, 1
- Biomass and maintenance functions: 2, 3
- Gluconeogenesis: 2, 2
- Benzoate degradation: 1, 2
- Aminosugars metabolism: 1, 0
- Nucleotide Metabolism: 1, 0
- Thiamine metabolism: 1, 0
- Stickland Reaction: 1, 1
- Redox Metabolism: 1, 1
- Phenylalanine, tyrosine and tryptophan biosynthesis: 1, 2
- Sulfur metabolism: 1, 1
- Cellulose Metabolism: 1, 0
- Other Amino Acid Metabolism: 1, 2
- Other function: 1, 1
- Transport, ABC system: 1, 0
- Phenylacetyl-CoA pathway: 1, 3
- Fatty Acid Metabolism: 1, 0
- Fatty acid synthesis: 1, 0
- Glycolysis: 1, 2
- One carbon pool by folate: 1, 3
- Putative Transporters: 1, 1
- Glyoxylate and dicarboxylate metabolism: 1, 1
- Glyoxylate Metabolism: 1, 1
- Calvin cycle/Pentose phosphate pathway: 1, 0
- Glutathione metabolism: 1, 1
- Terpenoid backbone biosynthesis: 1, 1
- Polyprenyl Metabolism: 1, 1
- Photosynthesis: 1, 2
- Inositol phosphate metabolism: 1, 1
- 1 2 Propanediol Catabolism: 1, 1
- Inositol Metabolism: 1, 1
- Other: 1, 0
- Nitrite metabolism: 1, 1
- Aromatic Acid Breakdown: 1, 1
- Alternate Carbon source: 1, 0
- Nucleotides: 1, 3
- Secondary transporters: 1, 0
- Alanine, aspartate and glutamate metabolism: 1, 1
- Oxidoreduction of electron transfer metabolites: 1, 1
- Phosphate and sulfur: 1, 2
- Cofactor and Prosthetic Group Metabolism: 1, 3
- Tryptophan metabolism: 1, 2

Biomass reaction Biomass reaction: 0.000215957 10-Formyltetrahydrofolate + 0.497466 L-Alanine + 0.000215957 S-Adenosyl-L-methionine + 0.286451 L-Arginine + 0.233442 L-Asparagine + 0.233442 L-Aspartate + 52.4155 ATP + 0.00504062 Calcium + 0.00504062 Chloride + 0.000557809 Coenzyme A + 9.68419e-05 Co2+ + 0.129292 CTP + 0.000686609 Cu2+ + 0.0886878 L-Cysteine + 0.0253397 DATP + 0.0261638 DCTP + 0.0261638 DGTP + 0.0253397 DTTP + 0.000215957 Flavin adenine dinucleotide oxidized + 0.00650293 Fe2+ + 0.00756142 Fe3+ + 0.254849 L-Glutamine + 0.254849 L-Glutamate + 0.59329 Glycine + 0.208303 GTP + 47.0666 H2O + 0.0917461 L-Histidine + 0.281354 L-Isoleucine + 0.189029 Potassium + 0.436303 L-Leucine + 0.332324 L-Lysine + 0.148832 L-Methionine + 0.00840103 Magnesium + 0.000215957 5,10-Methylenetetrahydrofolate + 0.000669178 Mn2+ + 9.68419e-05 Menaquinol 8 + 0.00177318 Nicotinamide adenine dinucleotide + 0.000432883 Nicotinamide adenine dinucleotide phosphate + 0.179414 L-Phenylalanine + 0.214074 L-Proline + 0.000215957 Pyridoxal 5'-phosphate + 0.000215957 Riboflavin + 0.208977 L-Serine + 0.004201 Sulfate + 0.000215957 5,6,7,8-Tetrahydrofolate + 0.000215957 Thiamine diphosphate + 0.245675 L-Threonine + 0.0550478 L-Tryptophan + 0.133541 L-Tyrosine + 0.0968419 Undecaprenyl-diphospho-N-acetylmuramoyl-(N-acetylglucosamine)-L-ala-D-glu-meso-2,6-diaminopimeloyl-D-ala-D-ala + 0.139553 UTP + 0.409798 L-Valine + 0.000330231 Zinc => 52.2462 ADP + 52.2462 H+ + 52.242 Phosphate + 0.749462 Diphosphate